Fatty acid beta-oxidation in Faucicola atlantae

Class: Lipid metabolism. Proteins placed by automatic annotation (unreviewed entries).

Member: enoyl-CoA hydratase (EC 4.2.1.17); 3-hydroxyacyl-CoA dehydrogenase (EC 1.1.1.35); 3-hydroxybutyryl-CoA epimerase (EC 5.1.2.3); Delta(3)-Delta(2)-enoyl-CoA isomerase (EC 5.3.3.8). Genes: fadB (A9306_00590, A0A1B8QH34)
  a (3S)-3-hydroxyacyl-CoA = a (2E)-enoyl-CoA + H2O [RHEA:16105]
  a (3S)-3-hydroxyacyl-CoA + NAD(+) = a 3-oxoacyl-CoA + NADH + H(+) [RHEA:22432]
  a 4-saturated-(3S)-3-hydroxyacyl-CoA = a (3E)-enoyl-CoA + H2O [RHEA:20724]
  (3S)-3-hydroxybutanoyl-CoA = (3R)-3-hydroxybutanoyl-CoA [RHEA:21760]
  a (3E)-enoyl-CoA = a 4-saturated (2E)-enoyl-CoA [RHEA:45228]
  a (3Z)-enoyl-CoA = a 4-saturated (2E)-enoyl-CoA [RHEA:45900]
Member: acetyl-CoA C-acyltransferase (EC 2.3.1.16). Genes: fadA (A9306_00595, A0A1B8QH00)
  an acyl-CoA + acetyl-CoA = a 3-oxoacyl-CoA + CoA [RHEA:21564]
